L-tryptophan biosynthesis in Mycobacterium shigaense

Class: Amino-acid biosynthesis. Proteins placed by automatic annotation (unreviewed entries).

Sub-pathway: L-tryptophan from chorismate
Step 1 of 5: anthranilate synthase (EC 4.1.3.27). Genes: trpE (MSG_02268, A0A1Z4EHH6)
  chorismate + L-glutamine = anthranilate + pyruvate + L-glutamate + H(+) [RHEA:21732]
Step 2 of 5: anthranilate phosphoribosyltransferase (EC 2.4.2.18). Genes: trpD (MSG_03084, A0A1Z4EJU2)
  N-(5-phospho-beta-D-ribosyl)anthranilate + diphosphate = 5-phospho-alpha-D-ribose 1-diphosphate + anthranilate [RHEA:11768]
Step 3 of 5: phosphoribosylanthranilate isomerase (EC 5.3.1.24); 1-(5-phosphoribosyl)-5-[(5-phosphoribosylamino)methylideneamino]imidazole-4-carboxamide isomerase (EC 5.3.1.16). Genes: priA_2 (MSG_02260, A0A1Z4EHH1)
  N-(5-phospho-beta-D-ribosyl)anthranilate = 1-(2-carboxyphenylamino)-1-deoxy-D-ribulose 5-phosphate [RHEA:21540]
  1-(5-phospho-beta-D-ribosyl)-5-[(5-phospho-beta-D-ribosylamino)methylideneamino]imidazole-4-carboxamide = 5-[(5-phospho-1-deoxy-D-ribulos-1-ylimino)methylamino]-1-(5-phospho-beta-D-ribosyl)imidazole-4-carboxamide [RHEA:15469]
Step 4 of 5: indole-3-glycerol-phosphate synthase (EC 4.1.1.48). Genes: trpC (MSG_02270, A0A1Z4EHI1)
  1-(2-carboxyphenylamino)-1-deoxy-D-ribulose 5-phosphate + H(+) = (1S,2R)-1-C-(indol-3-yl)glycerol 3-phosphate + CO2 + H2O [RHEA:23476]
Step 5 of 5: tryptophan synthase (EC 4.2.1.20). Genes: trpA (MSG_02272, A0A1Z4EHI7), trpB (MSG_02271, A0A1Z4EHN9)
  (1S,2R)-1-C-(indol-3-yl)glycerol 3-phosphate + L-serine = D-glyceraldehyde 3-phosphate + L-tryptophan + H2O [RHEA:10532]
